Menaquinone biosynthesis in Anopheles farauti

Class: Quinol/quinone metabolism. Proteins placed by automatic annotation (unreviewed entries).

Other members. Genes: AFAF019406 (A0A182QYG1)
